Photosynthesis > photophosphorylation > chlororespiration > NADH dehydrogenase-like (NDH) complex > subcomplex A > component NdhO
Medicago truncatula, MapMan bin assignment (PLAZA 5.0)

Identifier: 1.1.8.1.2.8
Parent bin: Photosynthesis > photophosphorylation > chlororespiration > NADH dehydrogenase-like (NDH) complex > subcomplex A

Genes assigned to this bin (1):
- Medtr3g096290
